Protein translocation > nucleus > nucleocytoplasmic transport > cargo receptor activities > import karyopherin (IMB4)
Lotus japonicus, MapMan bin assignment (PLAZA 5.0)

Identifier: 23.5.1.2.5
Parent bin: Protein translocation > nucleus > nucleocytoplasmic transport > cargo receptor activities

Genes assigned to this bin (1):
- Lj6g0026631
